D-ribose degradation in Macaca mulatta

Class: Carbohydrate metabolism. Proteins placed by automatic annotation (unreviewed entries).

Sub-pathway: D-ribose 5-phosphate from beta-D-ribopyranose
Step 2 of 2: ribokinase (EC 2.7.1.15). Genes: RBKS (F7BAI3)
  D-ribose + ATP = D-ribose 5-phosphate + ADP + H(+) [RHEA:13697]
